Organism: Denitrificimonas caeni CE14, genome GCF_027498055.1 (Gammaproteobacteria); 7 of 12 orthologous groups of one pathway present.

- ribA, GTP cyclohydrolase II (COG0807; EC 3.5.4.25): O6P33_RS05540 (WP_269819211.1, 367 aa), O6P33_RS12295 (WP_269818060.1, 207 aa)
- RibD1, Diaminohydroxyphosphoribosylaminopyrimidine deaminase (COG0117; EC 3.5.4.26): O6P33_RS05575 (WP_269819217.1, 368 aa)
- RibD2, 5-amino-6-(5-phosphoribosylamino)uracil reductase (COG1985; EC 1.1.1.193): O6P33_RS05575 (WP_269819217.1, 368 aa)
- RibB, 3,4-dihydroxy-2-butanone 4-phosphate synthase (COG0108; EC 4.1.99.12): O6P33_RS05540 (WP_269819211.1, 367 aa)
- RibE, 6,7-dimethyl-8-ribityllumazine synthase (COG0054; EC 2.5.1.78): O6P33_RS05545 (WP_269819212.1, 158 aa)
- RibC, Riboflavin synthase (COG0307; EC 2.5.1.9): O6P33_RS05535 (WP_269819210.1, 220 aa)
- RibF1, FAD synthase (COG0196; EC 2.7.7.2): O6P33_RS04700 (WP_269819070.1, 313 aa)
Not found in this genome: gch3 (COG2429), ArfB (COG1402), RibCA (COG1731), RifK (COG1339), RibL (COG0615)

Pathway or system: Riboflavin/FAD biosynthesis.
